Urea degradation in Acinetobacter qingfengensis

Class: Nitrogen metabolism. Proteins placed by automatic annotation (unreviewed entries).

Sub-pathway: CO(2) and NH(3) from urea (urease route)
Step 1 of 1: urease (EC 3.5.1.5). Genes: ureC (BJI46_10940, A0A1E7RCM5), ureA (BJI46_10955, A0A1E7RCP2), ureB (BJI46_10950, A0A1E7RCZ6)
  urea + 2 H2O + H(+) = hydrogencarbonate + 2 NH4(+) [RHEA:20557]
